MapMan bin: Cellular respiration > oxidative phosphorylation > NADH dehydrogenase complex > module Q (electron output) > component NQO5
Species: Ananas comosus
Database: MapMan bin assignment (PLAZA 5.0)
Identifier: 2.4.1.2.2
Parent bin: Cellular respiration > oxidative phosphorylation > NADH dehydrogenase complex > module Q (electron output)

Genes assigned to this bin (1):
- Aco022895
